A KEGG organism pathway
Organism: Thalassospira indica (Prokaryotes > Bacteria > Alphaproteobacteria > Thalassospira)
The steps and any description are KEGG's general ones. This genome's genes are matched to them by orthology.
Only part of this genome's gene assignments is listed here.

Genes
* flgA (DY252_17555): flagellar basal body P-ring formation protein FlgA [K02386]
* flgB (DY252_17460): flagellar basal-body rod protein FlgB [K02387]
* flgC (DY252_17455): flagellar basal-body rod protein FlgC [K02388]
* DY252_17655: flagellar hook protein FlgE [K02390]
* flgG (DY252_17550): flagellar basal-body rod protein FlgG [K02392]
* flgH (DY252_17560): flagellar L-ring protein FlgH [K02393]
* flgI (DY252_17575): flagellar P-ring protein FlgI [K02394]
* flgK (DY252_17590): flagellar hook-associated protein 1 [K02396]
* flhA (DY252_17685): flagellar biosynthesis protein FlhA [K02400]
* flhB (DY252_17435): flagellar biosynthesis protein FlhB [K02401]
* DY252_17615: flagellin [K02406]
* DY252_17620: flagellin [K02406]
* DY252_17625: flagellin [K02406]
* fliE (DY252_17450): flagellar hook-basal body complex protein FliE [K02408]
* fliF (DY252_17660): flagellar M-ring protein FliF [K02409]
* fliG (DY252_13505): flagellar motor switch protein FliG [K02410]
* fliI (DY252_17750): flagellar protein export ATPase FliI [K02412; EC 7.4.2.8]
* fliM (DY252_17535): flagellar motor switch protein FliM [K02416]
* fliN (DY252_15470): flagellar motor switch protein FliN [K02417]
* fliN (DY252_17670): flagellar motor switch protein FliN [K02417]
* fliP (DY252_17485): flagellar biosynthesis protein FliP [K02419]
* fliQ (DY252_17445): flagellar biosynthesis protein FliQ [K02420]
* fliR (DY252_17440): flagellar biosynthesis protein FliR [K02421]
* fliS (DY252_17640): flagellar secretion chaperone FliS [K02422]
* DY252_04880: flagellar motor protein PomA [K02556]
* DY252_10990: flagellar motor protein MotA [K02556]
* motA (DY252_13015): flagellar motor stator protein MotA [K02556]
* DY252_17675: flagellar motor protein MotA [K02556]
* DY252_04875: cell envelope biogenesis protein OmpA [K02557]
* DY252_09975: peptidoglycan -binding protein [K02557]
* DY252_10985: hypothetical protein [K02557]
* DY252_13020: hypothetical protein [K02557]
* DY252_17505: chemotaxis protein MotB [K02557]
* rpoD (DY252_05555): RNA polymerase primary sigma factor [K03086]
* rpoN (DY252_01900): RNA polymerase sigma-54 factor [K03092]

This pathway is Flagellar assembly - Thalassospira indica.
KEGG pathway tii02040
Class: Cellular Processes > Cell motility
